Organism: Papaver somniferum

Inferred computationally, by protein orthology, from the curated rice pathway; names of forms and residue numbers follow that pathway's proteins.

Steps (the source gives no order):

Step 1. indole-3-acetyl-ala+H2O->indole-3-acetate+L-alanine
Equation: indole-3-acetyl-ala + H2O → IAA + L-Ala
Compartment: cytosol
Catalyst: IAA-amino acid hydrolase, hydrolase activity, acting on carbon-nitrogen (but not peptide) bonds, in linear amides (EC 3.5.1)
Where:
  indole-3-acetyl-ala = N-(indole-3-acetyl)-L-alanine
  IAA = indole-3-acetic acid
  L-Ala = L-alanine zwitterion
  IAA-amino acid hydrolase = any of C5167_020181, LOC113286133, C5167_013252

Step 2. indole-3-acetyl-leu+H2O->indole-3-acetate+L-leucine
Equation: indole-3-acetyl-leu + H2O → L-Leu + IAA
Compartment: cytosol
Where:
  indole-3-acetyl-leu = N-(indole-3-acetyl)-L-leucine
  L-Leu = L-leucine zwitterion

Members (3): C5167_013252, C5167_020181, LOC113286133

Pathway: IAA biosynthesis II
Plant Reactome R-PSO-1119580; GO: indoleacetic acid conjugate metabolic process (GO:0033473)

Parent pathway: Hormone signaling, transport, and metabolism